Organism: Neohortaea acidophila. Proteins placed by automatic annotation (unreviewed entries).

Member: lycopene beta-cyclase (EC 5.5.1.19); 15-cis-phytoene synthase (EC 2.5.1.32). Genes: BDY17DRAFT_317723 (A0A6A6PQT4)
  gamma-carotene = all-trans-beta-carotene [RHEA:32239]
  all-trans-lycopene = gamma-carotene [RHEA:32219]
  2 (2E,6E,10E)-geranylgeranyl diphosphate = 15-cis-phytoene + 2 diphosphate [RHEA:34475]

Pathway: beta-carotene biosynthesis (carotenoid biosynthesis) in Neohortaea acidophila.
